AMP biosynthesis via salvage pathway in Roseitalea porphyridii

Class: Purine metabolism. Proteins placed by automatic annotation (unreviewed entries).

Sub-pathway: AMP from ADP
Step 1 of 1: adenylate kinase (EC 2.7.4.3). Genes: adk (E0E05_08410, A0A4P6V210)
  AMP + ATP = 2 ADP [RHEA:12973]

Sub-pathway: AMP from adenine
Step 1 of 1: adenine phosphoribosyltransferase (EC 2.4.2.7). Genes: apt (E0E05_13790, A0A4P6V3V1)
  AMP + diphosphate = 5-phospho-alpha-D-ribose 1-diphosphate + adenine [RHEA:16609]
